Pathway: Glycerolipid metabolism - Candidatus Nucleicultrix amoebiphila
KEGG pathway naf00561
Organism: Candidatus Nucleicultrix amoebiphila (Prokaryotes > Bacteria > Alphaproteobacteria > Nucleicultrix)
Derived from the reference map by orthology, which does not show that the pathway is active here.
Class: Metabolism > Lipid metabolism

[Reactions]
- Acyl phosphate + sn-Glycerol 3-phosphate => 1-Acyl-sn-glycerol 3-phosphate. Acyl phosphate + sn-Glycerol 3-phosphate <=> 1-Acyl-sn-glycerol 3-phosphate + Orthophosphate (R12241, EC 2.3.1.275). Catalysed by acyl phosphate:glycerol-3-phosphate acyltransferase: GQ61_08430.
- D-Glyceraldehyde <=> D-Glycerate. D-Glyceraldehyde + NAD+ + H2O <=> D-Glycerate + NADH + H+ (R01752, EC 1.2.1.3). Catalysed by aldehyde dehydrogenase (NAD+): GQ61_00290.
- Acyl-[acyl-carrier protein] => Acyl phosphate. Acyl-[acyl-carrier protein] + Orthophosphate <=> Acyl phosphate + Acyl-carrier protein (R12240, EC 2.3.1.274). Catalysed by phosphate acyltransferase: GQ61_03770.
